Organism: Porphyromonas loveana. Proteins placed by automatic annotation (unreviewed entries).

Sub-pathway: 2-amino-4-hydroxy-6-hydroxymethyl-7,8-dihydropteridine diphosphate from 7,8-dihydroneopterin triphosphate
Step 3 of 4: dihydroneopterin aldolase (EC 4.1.2.25). Genes: C7382_101177 (A0A2U1FT03)
  7,8-dihydroneopterin = 6-hydroxymethyl-7,8-dihydropterin + glycolaldehyde [RHEA:10540]

Sub-pathway: 5,6,7,8-tetrahydrofolate from 7,8-dihydrofolate
Step 1 of 1: dihydrofolate reductase (EC 1.5.1.3). Genes: C7382_11126 (A0A2U1F9G0)
  (6S)-5,6,7,8-tetrahydrofolate + NADP(+) = 7,8-dihydrofolate + NADPH + H(+) [RHEA:15009]

Not placed at a step:
Other members. Genes: C7382_11720 (A0A2U1F6M4), C7382_103115 (A0A2U1FMN3)

Pathway: tetrahydrofolate biosynthesis (cofactor biosynthesis) in Porphyromonas loveana.
